Benzoate degradation - Priestia koreensis
KEGG pathway pks00362
Organism: Priestia koreensis (Prokaryotes > Bacteria > Bacilli > Priestia)
Genes are placed on KEGG's reference pathway by orthology. The organism may not use every step.
Class: Metabolism > Xenobiotics biodegradation and metabolism

Reactions
* Catechol => 2-Hydroxymuconate semialdehyde. Catechol + Oxygen <=> 2-Hydroxymuconate semialdehyde (R00816, EC 1.13.11.2). Catalysed by catechol 2,3-dioxygenase: IE339_15435.
* 2-Hydroxymuconate <=> gamma-Oxalocrotonate (R03966, EC 5.3.2.6). Catalysed by 4-oxalocrotonate tautomerase: IE339_22980.
* 3-Oxoadipyl-CoA => Succinyl-CoA + Acetyl-CoA. Succinyl-CoA + Acetyl-CoA <=> CoA + 3-Oxoadipyl-CoA (R00829, EC 2.3.1.16). Catalysed by acetyl-CoA acyltransferase: IE339_15380, IE339_21680.
* 2-Carboxy-2,5-dihydro-5-oxofuran-2-acetate <=> 2-Oxo-2,3-dihydrofuran-5-acetate. 2-Carboxy-2,5-dihydro-5-oxofuran-2-acetate <=> 2-Oxo-2,3-dihydrofuran-5-acetate + CO2 (R03470, EC 4.1.1.44). Catalysed by 4-carboxymuconolactone decarboxylase: IE339_07170, IE339_11155.
* 3-Hydroxypimeloyl-CoA => 3-Oxopimeloyl-CoA. 3-Hydroxypimeloyl-CoA + NAD+ <=> 3-Oxopimeloyl-CoA + NADH + H+ (R05305, EC 1.1.1.35). Catalysed by 3-hydroxyacyl-CoA dehydrogenase: IE339_21685.
* 3-Oxopimeloyl-CoA => Glutaryl-CoA. 3-Oxopimeloyl-CoA + CoA <=> Glutaryl-CoA + Acetyl-CoA (R05586, EC 2.3.1.16). Catalysed by acetyl-CoA acyltransferase: IE339_15380, IE339_21680.
* Crotonoyl-CoA => (S)-3-Hydroxybutanoyl-CoA. (S)-3-Hydroxybutanoyl-CoA <=> Crotonoyl-CoA + H2O (R03026, EC 4.2.1.17). Catalysed by enoyl-CoA hydratase: IE339_20215.
* (S)-3-Hydroxybutanoyl-CoA => Acetoacetyl-CoA. (S)-3-Hydroxybutanoyl-CoA + NADP+ <=> Acetoacetyl-CoA + NADPH + H+ (R01976, EC 1.1.1.157). Catalysed by 3-hydroxybutyryl-CoA dehydrogenase: IE339_03990, IE339_08760, IE339_09985, IE339_22915.
* Acetoacetyl-CoA => Acetyl-CoA. 2 Acetyl-CoA <=> CoA + Acetoacetyl-CoA (R00238, EC 2.3.1.16, 2.3.1.9). Catalysed by acetyl-CoA C-acetyltransferase: IE339_18345, IE339_22920; acetyl-CoA acyltransferase: IE339_15380, IE339_21680.
* 3-Sulfocatechol => 2-Hydroxymuconate. 3-Sulfocatechol + Oxygen + H2O <=> 2-Hydroxymuconate + Sulfite (R07795, EC 1.13.11.2). Catalysed by catechol 2,3-dioxygenase: IE339_15435.
